Organism: Fragaria vesca
Source: PlantRegMap
Method: promoter motif matches that lie in conserved elements or pass the FunTFBS conservation filter

Targets with a functional binding site (FunTFBS) (1):
gene04455-v1.0-hybrid

Targets with a motif in a conserved element (31):
gene00206-v1.0-hybrid gene01700-v1.0-hybrid gene01701-v1.0-hybrid gene02212-v1.0-hybrid gene02277-v1.0-hybrid gene02465-v1.0-hybrid gene04237-v1.0-hybrid gene05851-v1.0-hybrid gene06516-v1.0-hybrid gene08807-v1.0-hybrid gene09273-v1.0-hybrid gene09862-v1.0-hybrid gene14273-v1.0-hybrid gene14886-v1.0-hybrid gene17816-v1.0-hybrid gene22115-v1.0-hybrid gene22529-v1.0-hybrid gene22994-v1.0-hybrid gene23663-v1.0-hybrid gene24932-v1.0-hybrid gene25197-v1.0-hybrid gene28199-v1.0-hybrid gene28898-v1.0-hybrid gene29111-v1.0-hybrid gene29439-v1.0-hybrid
gene29871-v1.0-hybrid gene30456-v1.0-hybrid gene31427-v1.0-hybrid gene31428-v1.0-hybrid gene31783-v1.0-hybrid gene31802-v1.0-hybrid

Regulon: gene22888-v1.0-hybrid targets
